A KEGG organism pathway
Organism: Dyadobacter chenhuakuii (Prokaryotes > Bacteria > Bacteroidota > Dyadobacter)
The steps and any description are KEGG's general ones. This genome's genes are matched to them by orthology.

[Reaction sequence 1]
Step 1: Chorismate => Anthranilate. Chorismate + Ammonia <=> Anthranilate + Pyruvate + H2O (R00985, EC 4.1.3.27). Catalysed by anthranilate synthase component I: NFI80_18630; anthranilate synthase component II: NFI80_18625. Alternatively: Chorismate + L-Glutamine <=> Anthranilate + Pyruvate + L-Glutamate (R00986, EC 4.1.3.27). Catalysed by anthranilate synthase component I: NFI80_18630; anthranilate synthase component II: NFI80_18625.
Step 2: Anthranilate <=> N-(5-Phospho-D-ribosyl)anthranilate. N-(5-Phospho-D-ribosyl)anthranilate + Diphosphate <=> Anthranilate + 5-Phospho-alpha-D-ribose 1-diphosphate (R01073, EC 2.4.2.18). Catalysed by anthranilate phosphoribosyltransferase: trpD (NFI80_18620).
Step 3: N-(5-Phospho-D-ribosyl)anthranilate <=> 1-(2-Carboxyphenylamino)-1-deoxy-D-ribulose 5-phosphate (R03509, EC 5.3.1.24). Catalysed by phosphoribosylanthranilate isomerase: NFI80_18610.
Step 4: 1-(2-Carboxyphenylamino)-1-deoxy-D-ribulose 5-phosphate <=> Indoleglycerol phosphate. 1-(2-Carboxyphenylamino)-1-deoxy-D-ribulose 5-phosphate <=> Indoleglycerol phosphate + CO2 + H2O (R03508, EC 4.1.1.48). Catalysed by indole-3-glycerol phosphate synthase: trpC (NFI80_18615).
Step 5: Indoleglycerol phosphate <=> L-Tryptophan. L-Serine + Indoleglycerol phosphate <=> L-Tryptophan + D-Glyceraldehyde 3-phosphate + H2O (R02722, EC 4.2.1.20). Catalysed by tryptophan synthase alpha chain: trpA (NFI80_18590); tryptophan synthase beta chain: trpB (NFI80_18605).

[Reaction sequence 2 (genes listed for only part of it)]
Step 1: Phosphoenolpyruvate + D-Erythrose 4-phosphate => 2-Dehydro-3-deoxy-D-arabino-heptonate 7-phosphate. Reaction R01826. No gene is listed for this step.
Step 2: 2-Dehydro-3-deoxy-D-arabino-heptonate 7-phosphate => 3-Dehydroquinate. 2-Dehydro-3-deoxy-D-arabino-heptonate 7-phosphate <=> 3-Dehydroquinate + Orthophosphate (R03083, EC 4.2.3.4). Catalysed by 3-dehydroquinate synthase: aroB (NFI80_19255), NFI80_23040.
Step 3: 3-Dehydroquinate <=> 3-Dehydroshikimate. 3-Dehydroquinate <=> 3-Dehydroshikimate + H2O (R03084, EC 4.2.1.10). Catalysed by 3-dehydroquinate dehydratase II: aroQ (NFI80_23465).
Step 4: 3-Dehydroshikimate <=> Shikimate. Reaction R02413. No gene is listed for this step.
Step 5: Shikimate => Shikimate 3-phosphate. ATP + Shikimate <=> ADP + Shikimate 3-phosphate (R02412, EC 2.7.1.71). Catalysed by shikimate kinase: NFI80_10105.
Step 6: Shikimate 3-phosphate <=> 5-O-(1-Carboxyvinyl)-3-phosphoshikimate. Phosphoenolpyruvate + Shikimate 3-phosphate <=> Orthophosphate + 5-O-(1-Carboxyvinyl)-3-phosphoshikimate (R03460, EC 2.5.1.19). Catalysed by 3-phosphoshikimate 1-carboxyvinyltransferase: NFI80_12215.
Step 7: 5-O-(1-Carboxyvinyl)-3-phosphoshikimate => Chorismate. 5-O-(1-Carboxyvinyl)-3-phosphoshikimate <=> Chorismate + Orthophosphate (R01714, EC 4.2.3.5). Catalysed by chorismate synthase: aroC (NFI80_17120).

[Reaction sequence 3]
Step 1: Chorismate <=> Prephenate (R01715, EC 5.4.99.5). Catalysed by chorismate mutase: NFI80_15180; chorismate mutase / prephenate dehydratase: pheA (NFI80_23635).
Step 2: Prephenate => Phenylpyruvate. Prephenate <=> Phenylpyruvate + H2O + CO2 (R01373, EC 4.2.1.51). Catalysed by chorismate mutase / prephenate dehydratase: pheA.
Step 3: Phenylpyruvate <=> L-Phenylalanine. L-Phenylalanine + 2-Oxoglutarate <=> Phenylpyruvate + L-Glutamate (R00694, EC 2.6.1.1, 2.6.1.9). Catalysed by aspartate aminotransferase: NFI80_18890; histidinol-phosphate aminotransferase: hisC (NFI80_06935), NFI80_24325.

[Reaction sequence 4]
Step 1: Chorismate <=> Prephenate. Reaction R01715 (NFI80_15180, pheA), as in step 1 of reaction sequence 3.
Step 2: Prephenate <=> 3-(4-Hydroxyphenyl)pyruvate. Prephenate + NAD+ <=> 3-(4-Hydroxyphenyl)pyruvate + CO2 + NADH + H+ (R01728, EC 1.3.1.12). Catalysed by prephenate dehydrogenase: NFI80_21785.
Step 3: 3-(4-Hydroxyphenyl)pyruvate <=> L-Tyrosine. L-Tyrosine + 2-Oxoglutarate <=> 3-(4-Hydroxyphenyl)pyruvate + L-Glutamate (R00734, EC 2.6.1.1, 2.6.1.9). Catalysed by aspartate aminotransferase: NFI80_18890; histidinol-phosphate aminotransferase: hisC, NFI80_24325.

[Further reactions]
* L-Arogenate => L-Phenylalanine. L-Arogenate <=> L-Phenylalanine + H2O + CO2 (R00691, EC 4.2.1.51). Catalysed by chorismate mutase / prephenate dehydratase: pheA.
* Indoleglycerol phosphate <=> Indole. Indoleglycerol phosphate <=> Indole + D-Glyceraldehyde 3-phosphate (R02340, EC 4.2.1.20). Catalysed by tryptophan synthase alpha chain: trpA; tryptophan synthase beta chain: trpB.
* Indole => L-Tryptophan. L-Serine + Indole <=> L-Tryptophan + H2O (R00674, EC 4.2.1.20). Catalysed by tryptophan synthase alpha chain: trpA; tryptophan synthase beta chain: trpB.

[Compounds on the reference map, across all species]
Phosphoenolpyruvate; L-Tryptophan; L-Phenylalanine; L-Tyrosine; Anthranilate; 5-Phospho-alpha-D-ribose 1-diphosphate; Phenylpyruvate; 3,4-Dihydroxybenzoate; Chorismate; Prephenate; D-Erythrose 4-phosphate; Quinate; D-Fructose 1,6-bisphosphate; L-Aspartate 4-semialdehyde; Indole; Shikimate; 3-Hydroxybenzoate; L-Arogenate; 3-Dehydroquinate; D-Fructose 1-phosphate; 3-(4-Hydroxyphenyl)pyruvate; 5-O-(1-Carboxyvinyl)-3-phosphoshikimate; 1-(2-Carboxyphenylamino)-1-deoxy-D-ribulose 5-phosphate; 3-Dehydroshikimate; Shikimate 3-phosphate; Indoleglycerol phosphate; N-(5-Phospho-D-ribosyl)anthranilate; 2-Dehydro-3-deoxy-D-arabino-heptonate 7-phosphate; 6-Deoxy-5-ketofructose 1-phosphate; 2-Amino-3,7-dideoxy-D-threo-hept-6-ulosonic acid; L-Homophenylalanine; 2-Oxo-4-phenylbutyric acid; 2-Benzylmalic acid; 3-Benzylmalic acid; (4R,5R)-4,5-Dihydroxycyclohexa-1(6),2-diene-1-carboxylate

The pathway described above: Phenylalanine, tyrosine and tryptophan biosynthesis - Dyadobacter chenhuakuii
KEGG pathway dyc00400
Class: Metabolism > Amino acid metabolism

[Modules complete in this genome]
* Tryptophan biosynthesis, chorismate => tryptophan (M00023)

[Related pathways]
* Glycolysis / Gluconeogenesis; Pentose phosphate pathway; Ubiquinone and other terpenoid-quinone biosynthesis; Tyrosine metabolism; Phenylalanine metabolism; Benzoate degradation; Tryptophan metabolism; Folate biosynthesis
